L-cysteine biosynthesis in Paenibacillus herberti

Class: Amino-acid biosynthesis. Proteins placed by automatic annotation (unreviewed entries).

Sub-pathway: L-cysteine from L-serine
Step 1 of 2: serine O-acetyltransferase (EC 2.3.1.30). Genes: cysE (CGZ75_19180, A0A229NZ04)
  L-serine + acetyl-CoA = O-acetyl-L-serine + CoA [RHEA:24560]
Step 2 of 2: cysteine synthase (EC 2.5.1.47). Genes: cysK (CGZ75_16835, A0A229NXU7), cysK (CGZ75_17930, A0A229NXZ2)
  O-acetyl-L-serine + hydrogen sulfide = L-cysteine + acetate [RHEA:14829]
